Pathway: Monobactam biosynthesis - Skermanella mucosa
KEGG pathway smuc00261
Organism: Skermanella mucosa (Prokaryotes > Bacteria > Alphaproteobacteria > Skermanella)
Derived from the reference map by orthology, which does not show that the pathway is active here.
Class: Metabolism > Biosynthesis of other secondary metabolites

Reactions
* L-4-Hydroxyphenylglycine + L-Arginine + L-Serine => Nocardicin G. 5 ATP + 3 L-4-Hydroxyphenylglycine + L-Arginine + L-Serine + H2O <=> 5 AMP + 5 Diphosphate + Nocardicin G + L-4-Hydroxyphenylglycyl-L-arginine (R10880). Catalysed by MbtH protein: JL100_034665.
* L-Aspartate => 4-Phospho-L-aspartate. ATP + L-Aspartate <=> ADP + 4-Phospho-L-aspartate (R00480, EC 2.7.2.4). Catalysed by aspartate kinase: JL100_021875.
* Sulfate => Adenylyl sulfate. ATP + Sulfate <=> Diphosphate + Adenylyl sulfate (R00529, EC 2.7.7.4). Catalysed by bifunctional enzyme CysN/CysC: cysC (JL100_027010), cysC (JL100_033555); sulfate adenylyltransferase subunit 2: cysD (JL100_027005), cysD (JL100_033550).
* Pyruvate + L-Aspartate 4-semialdehyde => (2S,4S)-4-Hydroxy-2,3,4,5-tetrahydrodipicolinate. L-Aspartate 4-semialdehyde + Pyruvate <=> (2S,4S)-4-Hydroxy-2,3,4,5-tetrahydrodipicolinate + H2O (R10147, EC 4.3.3.7). Catalysed by 4-hydroxy-tetrahydrodipicolinate synthase: JL100_009915, dapA (JL100_011575), JL100_018315, JL100_030875.
* (2S,4S)-4-Hydroxy-2,3,4,5-tetrahydrodipicolinate => 2,3,4,5-Tetrahydrodipicolinate. 2,3,4,5-Tetrahydrodipicolinate + NAD+ + H2O <=> (2S,4S)-4-Hydroxy-2,3,4,5-tetrahydrodipicolinate + NADH + H+ (R04198, EC 1.17.1.8). Catalysed by 4-hydroxy-tetrahydrodipicolinate reductase: dapB (JL100_004840).
* (2S,4S)-4-Hydroxy-2,3,4,5-tetrahydrodipicolinate => 2,3,4,5-Tetrahydrodipicolinate. 2,3,4,5-Tetrahydrodipicolinate + NADP+ + H2O <=> (2S,4S)-4-Hydroxy-2,3,4,5-tetrahydrodipicolinate + NADPH + H+ (R04199, EC 1.17.1.8). Catalysed by 4-hydroxy-tetrahydrodipicolinate reductase: dapB.
* (S)-4-Hydroxymandelate => 4-Hydroxyphenylglyoxylate. (S)-4-Hydroxymandelate + Oxygen <=> 4-Hydroxyphenylglyoxylate + Hydrogen peroxide (R06633, EC 1.1.3.46). Catalysed by 4-hydroxymandelate oxidase: JL100_019020.

Other genes on the map
* JL100_004070: aspartate-semialdehyde dehydrogenase [K00133; EC 1.2.1.11]
* JL100_025925: aspartate-semialdehyde dehydrogenase [K00133; EC 1.2.1.11]
